Fatty acids biosynthesis in Lentibacillus amyloliquefaciens LAM0015

Genome GCF_001307805.1 (Bacilli); 14 of 15 orthologous groups present.

- AccA, Acetyl-CoA carboxylase alpha subunit (COG0825; EC 6.4.1.2): AOX59_RS06835 (WP_068443701.1, 318 aa)
- AccB, Biotin carboxyl carrier protein (COG0511): AOX59_RS04295 (WP_068442317.1, 70 aa), AOX59_RS05160 (WP_068442802.1, 167 aa)
- AccD, Acetyl-CoA carboxylase beta subunit (COG0777; EC 6.4.1.2): AOX59_RS06840 (WP_068443702.1, 286 aa)
- FabD, Malonyl CoA-acyl carrier protein transacylase (COG0331; EC 2.3.1.39): AOX59_RS01755 (WP_068440969.1, 313 aa)
- FabH, 3-oxoacyl-[acyl-carrier-protein] synthase III (COG0332; EC 2.3.1.41;EC 2.3.1.180): AOX59_RS08510 (WP_068444618.1, 313 aa)
- FabG, 3-oxoacyl-[acyl-carrier-protein] reductase (COG1028; EC 1.1.1.100): AOX59_RS01135 (WP_068440635.1, 255 aa), AOX59_RS01760 (WP_068440972.1, 246 aa), AOX59_RS02520 (WP_068441371.1, 253 aa), AOX59_RS02550 (WP_068441385.1, 253 aa), AOX59_RS02660 (WP_068441439.1, 240 aa), AOX59_RS03025 (WP_068441644.1, 256 aa), AOX59_RS03530 (WP_068441923.1, 256 aa), AOX59_RS03650 (WP_068441989.1, 258 aa), AOX59_RS06910 (WP_068448185.1, 252 aa), AOX59_RS08960 (WP_068444848.1, 252 aa), AOX59_RS09155 (WP_068444915.1, 323 aa), AOX59_RS09430 (WP_068445005.1, 199 aa), AOX59_RS09710 (WP_068445097.1, 254 aa), AOX59_RS09770 (WP_068445116.1, 258 aa), AOX59_RS10145 (WP_068448263.1, 253 aa), AOX59_RS10655 (WP_068445405.1, 688 aa), AOX59_RS12015 (WP_068445854.1, 252 aa), AOX59_RS13430 (WP_068446288.1, 253 aa), AOX59_RS13435 (WP_237049267.1, 175 aa), AOX59_RS13445 (WP_068446292.1, 86 aa), AOX59_RS13450 (WP_068446294.1, 249 aa), AOX59_RS15520 (WP_068446803.1, 263 aa), AOX59_RS17330 (WP_068447412.1, 249 aa), AOX59_RS17405 (WP_068447442.1, 288 aa), AOX59_RS18560 (WP_068447874.1, 246 aa)
- FabA, 3-hydroxymyristoyl/3-hydroxydecanoyl-[acyl carrier protein] dehydratase (COG0764; EC 4.2.1.59): AOX59_RS15835 (WP_068446872.1, 139 aa)
- FabI, Enoyl-[acyl-carrier-protein] reductase (COG0623; EC 1.3.1.9): AOX59_RS18100 (WP_068447702.1, 259 aa)
- FabB, 3-oxoacyl-[acyl-carrier-protein] synthase (COG0304; EC 2.3.1.41): AOX59_RS08505 (WP_068444609.1, 413 aa)
- PaaJ, Acetyl-CoA acetyltransferase (COG0183; EC 2.3.1.9): AOX59_RS00200 (WP_068440111.1, 391 aa), AOX59_RS02265 (WP_068441250.1, 383 aa), AOX59_RS10025 (WP_068445215.1, 394 aa), AOX59_RS15565 (WP_068446812.1, 395 aa), AOX59_RS18565 (WP_068447876.1, 395 aa)
- FadB, 3-hydroxyacyl-CoA dehydrogenase (COG1250; EC 1.1.1.35): AOX59_RS00195 (WP_068440106.1, 798 aa), AOX59_RS15570 (WP_068446813.1, 283 aa), AOX59_RS16655 (WP_068447185.1, 322 aa), AOX59_RS17290 (WP_068447399.1, 309 aa), AOX59_RS18570 (WP_068447878.1, 292 aa)
- CaiD, Enoyl-CoA hydratase/carnithine racemase (COG1024; EC 4.2.1.17;EC 4.2.1.149): AOX59_RS00195 (WP_068440106.1, 798 aa), AOX59_RS01420 (WP_068440797.1, 253 aa), AOX59_RS04300 (WP_068442319.1, 260 aa), AOX59_RS06270 (WP_068443385.1, 257 aa), AOX59_RS08860 (WP_068444809.1, 256 aa)
- CaiA, Acyl-CoA dehydrogenase (COG1960; EC 1.3.99.-): AOX59_RS00205 (WP_068448047.1, 594 aa), AOX59_RS04280 (WP_068442310.1, 380 aa), AOX59_RS10085 (WP_156418783.1, 355 aa), AOX59_RS10485 (WP_068445349.1, 400 aa), AOX59_RS15575 (WP_068446814.1, 379 aa), AOX59_RS15580 (WP_068446815.1, 379 aa)
- AcpP, Acyl carrier protein (COG0236): AOX59_RS01765 (WP_068440975.1, 78 aa)
Not found in this genome: AccC (COG0439)
